MapMan bin: RNA biosynthesis > RNA polymerase II-dependent transcription > transcription elongation > TFIIs transcription elongation factor
Species: Chara braunii
Database: MapMan bin assignment (PLAZA 5.0)
Identifier: 15.3.5.6
Parent bin: RNA biosynthesis > RNA polymerase II-dependent transcription > transcription elongation

Genes assigned to this bin (1):
- CBR_g48579
